Pentose phosphate pathway in Pandoraea anhela

Class: Carbohydrate degradation. Proteins placed by automatic annotation (unreviewed entries).

Sub-pathway: D-ribose 5-phosphate from D-ribulose 5-phosphate (non-oxidative stage)
Step 1 of 1: ribose-5-phosphate isomerase (EC 5.3.1.6). Genes: rpiA (PAN31108_02771, A0A5E4VNM0)
  aldehydo-D-ribose 5-phosphate = D-ribulose 5-phosphate [RHEA:14657]

Sub-pathway: D-glyceraldehyde 3-phosphate and beta-D-fructose 6-phosphate from D-ribose 5-phosphate and D-xylulose 5-phosphate (non-oxidative stage)
Step 2 of 3: transaldolase (EC 2.2.1.2). Genes: tal (PAN31108_02770, A0A5E4VNK2), tal (PAN31108_02738, A0A5E4VQI2)
  D-sedoheptulose 7-phosphate + D-glyceraldehyde 3-phosphate = D-erythrose 4-phosphate + beta-D-fructose 6-phosphate [RHEA:17053]

Sub-pathway: D-ribulose 5-phosphate from D-glucose 6-phosphate (oxidative stage)
Step 1 of 3: glucose-6-phosphate dehydrogenase (NADP(+)) (EC 1.1.1.49); glucose-6-phosphate dehydrogenase [NAD(P)(+)] (EC 1.1.1.363). Genes: zwf (PAN31108_02441, A0A5E4V506)
  D-glucose 6-phosphate + NADP(+) = 6-phospho-D-glucono-1,5-lactone + NADPH + H(+) [RHEA:15841]
Step 2 of 3: 6-phosphogluconolactonase (EC 3.1.1.31). Genes: pgl (PAN31108_02440, A0A5E4V521)
  6-phospho-D-glucono-1,5-lactone + H2O = 6-phospho-D-gluconate + H(+) [RHEA:12556]

Not placed at a step:
Other members. Genes: gnd (PAN31108_02741, A0A5E4VPY3)
